L-arabinose degradation via L-ribulose in Hydrogenispora ethanolica

Class: Carbohydrate degradation. Proteins placed by automatic annotation (unreviewed entries).

Sub-pathway: D-xylulose 5-phosphate from L-arabinose (bacterial route)
Step 1 of 3: L-arabinose isomerase (EC 5.3.1.4). Genes: araA (EDC14_10118, A0A4V2QEY9)
  beta-L-arabinopyranose = L-ribulose [RHEA:14821]
Step 2 of 3: ribulokinase (EC 2.7.1.16). Genes: araB (EDC14_102143, A0A4R1RBZ5), araB (EDC14_101118, A0A4V2QEY8)
  L-ribulose + ATP = L-ribulose 5-phosphate + ADP + H(+) [RHEA:22072]
  D-ribulose + ATP = D-ribulose 5-phosphate + ADP + H(+) [RHEA:17601]
